D-ribose degradation in Hirundo rustica rustica

Class: Carbohydrate metabolism. Proteins placed by automatic annotation (unreviewed entries).

Sub-pathway: D-ribose 5-phosphate from beta-D-ribopyranose
Step 2 of 2: ribokinase (EC 2.7.1.15). Genes: RBKS (DUI87_10031, A0A3M0KH35)
  D-ribose + ATP = D-ribose 5-phosphate + ADP + H(+) [RHEA:13697]
